methyl indole-3-acetate interconversion

Organism: Oryza nivara
Source: OnivaraCyc enzyme list, placed on PMN pathways by enzyme name (computationally predicted pathway/genome database)

Identifier: PWY-6303
Synonyms: MeIAA interconversion; Methyl IAA biosynthesis
Pathway class: Auxin Biosynthesis; Metabolite Interconversion
Linked pathways: (indol-3-yl)acetate -> indole-3-acetate biosynthesis II
Evidence in the reference record: experimental
References: PMID 16169896, 18467465

Summary (from the reference record of this pathway):
Indole-3-acetic acid (IAA) is an abundant form of the potent phytohormone auxin. It affects many aspects of plant growth and development and also participates in responses to biotic and abiotic stimuli [PMID 15749753, 18541211]. IAA can be conjugated to a number of small molecules, including sugars and amino acids and it can be modified with additional functional groups, including a methyl group. All of these additions, including methylation, can affect the biological activity and biochemical properties of this important hormone [PMID 15749753]. The biological relevance of methyl IAA (MeIAA) is still under investigation. The addition of a methyl group to IAA converts it from an acid to a nonpolar compound and should enable it to cross membranes more easily. [PMID 18467465]. Some experiments suggest that MeIAA is an inactive form of IAA [PMID 18467465]. On the other hand, several studies have shown that the exogenous application of MeIAA can cause auxin-like phenotypic changes in plants, and, in some cases, the phenotypes are even stronger than when IAA is applied directly [PMID 16169896, 17926040]. Therefore, if MeIAA is inactive, this suggests that plants must have adequate levels of MeIAA methylesterase activity to convert exogenously applied MeIAA to IAA. Endogenous MeIAA, like methyl salicylate [PMID 17916738], may be a transport form of the hormone that is moved from its site of production to a site of auxin activity and then transformed into active IAA by methylesterases [PMID 18467465]. MeIAA is difficult to detect in plants [PMID 16169896, 18467465], and this compound only accumulates at very low levels in Arabidopsis [PMID 18367217] however it has been observed in a number of plant species (catalogued in KNApSAcK). In addition, the phenotypic effects caused by changes the levels of IAMT or MES activity in plants argue that this pathway is important for normal plant growth and development [PMID 16169896, 18467465]. Additional work will be needed to clarify the biological role of MeIAA and to identify the taxonomic distribution of this pathway that can reversibly methylate an important regulator of plant growth, development, and environmental response. Please note: Neither MeIAA nor MeIAA methylesterase activity have been experimentally verified in Populus trichocarpa or Picea glauca even though both have active IAA methyltransferases [PMID 17499822, 19369216]. However, it seems likely that the back reaction occurs. Notably, Populus trichocarpa and other Picea species do have predicted proteins with high similarity to the MeIAA methylesterase from Arabidopsis.

Steps:
1. S-adenosyl-L-methionine + (indol-3-yl)acetate => methyl (indol-3-yl)acetate + S-adenosyl-L-homocysteine (EC 2.1.1.278; RXN-9825)
   enzyme: indole-3-acetate carboxyl methyltransferase, encoded by ONIVA04G27190, ONIVA04G27260, ONIVA04G27270, ONIVA04G27280, ONIVA04G03720
   follows step 2
2. methyl (indol-3-yl)acetate + H2O => H+ + (indol-3-yl)acetate + methanol (EC 3.1.1.1; RXN-10711)
   no enzyme is linked to this step in the database

Genes (5): ONIVA04G27190, ONIVA04G27260, ONIVA04G27270, ONIVA04G27280, ONIVA04G03720
